Benzoate degradation in unclassified Barnesiellaceae (metagenomic species pangenome msp_0870)
Subsystem of Gut microbiome atlas model msp_0870, a genome-scale metabolic model of unclassified Barnesiellaceae (metagenomic species pangenome msp_0870). It holds 3 reactions.
The model file names no subsystems; reactions are grouped by the subsystem or pathway that their identifiers have in BiGG, VMH, KEGG or MetaCyc, so a group may be only a fragment of its pathway.

- H2O + 2-Hydroxymuconic semialdehyde => Formate + H+ + Oxopent-4-enoate in the cytosol. 2-hydroxymuconic semi-aldehyde (EC 3.7.1.9), no gene assigned.
- H+ + 4-Carboxymuconolactone <=> CO2 + 3-oxoadipate-enol-lactone in the cytosol. 4-Carboxymuconolactone carboxy-lyase (EC 4.1.1.44), no gene assigned.
- H2O + 3-oxoadipate-enol-lactone => H+ + 3-Oxoadipate in the cytosol. 4-Carboxymethylbut-3-en-4-olide enol-lactonohydrolase (EC 3.1.1.24), no gene assigned.